# BGIOSGA007458 targets

Organism: Oryza sativa Indica Group
Source: PlantRegMap
Method: promoter scan with the factor's binding motif, no further support

Genes with the motif in their promoter (350):
BGIOSGA037567, BGIOSGA028560, BGIOSGA016909, BGIOSGA015372, BGIOSGA022591, BGIOSGA034217, BGIOSGA008480, BGIOSGA017628, BGIOSGA012937, BGIOSGA035627, BGIOSGA025151, BGIOSGA009036, BGIOSGA007700, BGIOSGA026368, BGIOSGA018702, BGIOSGA003294, BGIOSGA010571, BGIOSGA037408, BGIOSGA021960, BGIOSGA016963, BGIOSGA029770, BGIOSGA028130, BGIOSGA002078, BGIOSGA013147, BGIOSGA035413,
BGIOSGA026521, BGIOSGA011315, BGIOSGA027951, BGIOSGA002403, BGIOSGA001863, BGIOSGA004327, BGIOSGA022421, BGIOSGA034275, BGIOSGA011777, BGIOSGA000367, BGIOSGA018751, BGIOSGA024497, BGIOSGA016129, BGIOSGA008743, BGIOSGA021662, BGIOSGA035356, BGIOSGA019743, BGIOSGA037090, BGIOSGA031631, BGIOSGA000656, BGIOSGA025529, BGIOSGA033614, BGIOSGA007794, BGIOSGA003991, BGIOSGA024204,
BGIOSGA032660, BGIOSGA023875, BGIOSGA022409, BGIOSGA019120, BGIOSGA013833, BGIOSGA026201, BGIOSGA021144, BGIOSGA033425, BGIOSGA002587, BGIOSGA006779, BGIOSGA027885, BGIOSGA004425, BGIOSGA033492, BGIOSGA021289, BGIOSGA009638, BGIOSGA004177, BGIOSGA005174, BGIOSGA003420, BGIOSGA032866, BGIOSGA018438, BGIOSGA004374, BGIOSGA013379, BGIOSGA033152, BGIOSGA033285, BGIOSGA018447,
BGIOSGA021054, BGIOSGA014923, BGIOSGA000176, BGIOSGA012093, BGIOSGA013814, BGIOSGA031138, BGIOSGA000919, BGIOSGA000852, BGIOSGA010945, BGIOSGA037950, BGIOSGA007408, BGIOSGA001199, BGIOSGA013862, BGIOSGA004041, BGIOSGA022905, BGIOSGA025250, BGIOSGA029659, BGIOSGA003048, BGIOSGA008529, BGIOSGA010749, BGIOSGA026783, BGIOSGA018149, BGIOSGA037538, BGIOSGA014041, BGIOSGA032710,
BGIOSGA021064, BGIOSGA018523, BGIOSGA000630, BGIOSGA032937, BGIOSGA021298, BGIOSGA012943, BGIOSGA006537, BGIOSGA011218, BGIOSGA024431, BGIOSGA029186, BGIOSGA032807, BGIOSGA028125, BGIOSGA021043, BGIOSGA002832, BGIOSGA026038, BGIOSGA035852, BGIOSGA031516, BGIOSGA027347, BGIOSGA027044, BGIOSGA001776, BGIOSGA035281, BGIOSGA001680, BGIOSGA026185, BGIOSGA013528, BGIOSGA031992,
BGIOSGA013432, BGIOSGA010770, BGIOSGA014114, BGIOSGA015222, BGIOSGA017746, BGIOSGA029955, BGIOSGA007480, BGIOSGA020180, BGIOSGA025274, BGIOSGA001508, BGIOSGA020503, BGIOSGA029883, BGIOSGA018343, BGIOSGA014123, BGIOSGA019599, BGIOSGA032104, BGIOSGA027050, BGIOSGA012260, BGIOSGA032499, BGIOSGA003345, BGIOSGA000496, BGIOSGA017623, BGIOSGA025941, BGIOSGA011063, BGIOSGA010432,
BGIOSGA009030, BGIOSGA027333, BGIOSGA034192, BGIOSGA028788, BGIOSGA030058, BGIOSGA037058, BGIOSGA037678, BGIOSGA035196, BGIOSGA021387, BGIOSGA027045, BGIOSGA033509, BGIOSGA027517, BGIOSGA007169, BGIOSGA011900, BGIOSGA031476, BGIOSGA008204, BGIOSGA004038, BGIOSGA006720, BGIOSGA040346, BGIOSGA030212, BGIOSGA021068, BGIOSGA019062, BGIOSGA026263, BGIOSGA003428, BGIOSGA024720,
BGIOSGA038319, BGIOSGA020382, BGIOSGA038023, BGIOSGA020017, BGIOSGA001280, BGIOSGA000902, BGIOSGA030749, BGIOSGA019742, BGIOSGA003476, BGIOSGA030059, BGIOSGA037770, BGIOSGA027396, BGIOSGA004393, BGIOSGA020391, BGIOSGA009856, BGIOSGA010599, BGIOSGA032647, BGIOSGA011956, BGIOSGA017286, BGIOSGA035572, BGIOSGA028036, BGIOSGA013006, BGIOSGA002898, BGIOSGA016214, BGIOSGA037112,
BGIOSGA015292, BGIOSGA010171, BGIOSGA029173, BGIOSGA027706, BGIOSGA024858, BGIOSGA017482, BGIOSGA026861, BGIOSGA000592, BGIOSGA025112, BGIOSGA033174, BGIOSGA033047, BGIOSGA003769, BGIOSGA015863, BGIOSGA033232, BGIOSGA030246, BGIOSGA026625, BGIOSGA010289, BGIOSGA028827, BGIOSGA032311, BGIOSGA015668, BGIOSGA011820, BGIOSGA020832, BGIOSGA026104, BGIOSGA027043, BGIOSGA025176,
BGIOSGA039746, BGIOSGA032521, BGIOSGA032793, BGIOSGA032235, BGIOSGA036353, BGIOSGA012028, BGIOSGA005317, BGIOSGA025491, BGIOSGA019259, BGIOSGA012004, BGIOSGA022755, BGIOSGA007540, BGIOSGA031562, BGIOSGA000374, BGIOSGA039338, BGIOSGA003975, BGIOSGA014127, BGIOSGA018873, BGIOSGA035174, BGIOSGA028898, BGIOSGA034609, BGIOSGA018448, BGIOSGA037014, BGIOSGA028822, BGIOSGA033048,
BGIOSGA016174, BGIOSGA007226, BGIOSGA011385, BGIOSGA016798, BGIOSGA034931, BGIOSGA026977, BGIOSGA032182, BGIOSGA008447, BGIOSGA000790, BGIOSGA032198, BGIOSGA017232, BGIOSGA031300, BGIOSGA006622, BGIOSGA026116, BGIOSGA027513, BGIOSGA032126, BGIOSGA000927, BGIOSGA034507, BGIOSGA034377, BGIOSGA023884, BGIOSGA015581, BGIOSGA009640, BGIOSGA018596, BGIOSGA004109, BGIOSGA003020,
BGIOSGA020680, BGIOSGA010980, BGIOSGA037672, BGIOSGA020679, BGIOSGA026166, BGIOSGA020156, BGIOSGA022482, BGIOSGA023482, BGIOSGA027184, BGIOSGA009815, BGIOSGA015155, BGIOSGA008441, BGIOSGA008675, BGIOSGA040024, BGIOSGA034791, BGIOSGA024756, BGIOSGA008038, BGIOSGA029787, BGIOSGA020453, BGIOSGA038557, BGIOSGA020994, BGIOSGA010179, BGIOSGA001615, BGIOSGA002136, BGIOSGA019191,
BGIOSGA031866, BGIOSGA013005, BGIOSGA038025, BGIOSGA026936, BGIOSGA003271, BGIOSGA023713, BGIOSGA016998, BGIOSGA039287, BGIOSGA024364, BGIOSGA008357, BGIOSGA033149, BGIOSGA008691, BGIOSGA019590, BGIOSGA024964, BGIOSGA005298, BGIOSGA002156, BGIOSGA037093, BGIOSGA006864, BGIOSGA000629, BGIOSGA001322, BGIOSGA025678, BGIOSGA035859, BGIOSGA029960, BGIOSGA020681, BGIOSGA038384,
BGIOSGA001252, BGIOSGA021916, BGIOSGA017130, BGIOSGA005993, BGIOSGA011638, BGIOSGA010772, BGIOSGA037113, BGIOSGA031976, BGIOSGA008318, BGIOSGA021205, BGIOSGA034376, BGIOSGA000104, BGIOSGA011293, BGIOSGA010936, BGIOSGA007069, BGIOSGA019886, BGIOSGA000487, BGIOSGA035853, BGIOSGA004924, BGIOSGA024344, BGIOSGA004264, BGIOSGA013200, BGIOSGA026317, BGIOSGA011106, BGIOSGA019776
